# Terpenoid backbone biosynthesis - Neptunomonas japonica
KEGG pathway njp00900
Organism: Neptunomonas japonica (Prokaryotes > Bacteria > other Gammaproteobacteria > Neptunomonas)
Derived from the reference map by orthology, which does not show that the pathway is active here.
Only part of this genome's gene assignments is listed here.
Class: Metabolism > Metabolism of terpenoids and polyketides

C5 isoprenoid biosynthesis, mevalonate pathway (module M00095, partly present):
(1) Acetyl-CoA <=> Acetoacetyl-CoA. 2 Acetyl-CoA <=> CoA + Acetoacetyl-CoA (R00238, EC 2.3.1.9). Catalysed by acetyl-CoA C-acetyltransferase: NEJAP_1124, NEJAP_1701, NEJAP_3607.
(2) Acetoacetyl-CoA + Acetyl-CoA => (S)-3-Hydroxy-3-methylglutaryl-CoA. (S)-3-Hydroxy-3-methylglutaryl-CoA + CoA <=> Acetyl-CoA + H2O + Acetoacetyl-CoA (R01978, EC 2.3.3.10). Catalysed by hydroxymethylglutaryl-CoA synthase: NEJAP_2669.
(3) (S)-3-Hydroxy-3-methylglutaryl-CoA => (R)-Mevalonate. (R)-Mevalonate + CoA + 2 NADP+ <=> (S)-3-Hydroxy-3-methylglutaryl-CoA + 2 NADPH + 2 H+ (R02082, EC 1.1.1.34). Catalysed by hydroxymethylglutaryl-CoA reductase (NADPH): NEJAP_2671.
(4) (R)-Mevalonate => (R)-5-Phosphomevalonate. ATP + (R)-Mevalonate <=> ADP + (R)-5-Phosphomevalonate (R02245, EC 2.7.1.36). Catalysed by mevalonate kinase: NEJAP_2667, NEJAP_2668.
(5) (R)-5-Phosphomevalonate => (R)-5-Diphosphomevalonate. Reaction R03245.
(6) (R)-5-Diphosphomevalonate => Isopentenyl diphosphate. ATP + (R)-5-Diphosphomevalonate <=> ADP + Orthophosphate + Isopentenyl diphosphate + CO2 (R01121, EC 4.1.1.33). Catalysed by diphosphomevalonate decarboxylase: mvaD (NEJAP_2666).
(7) Isopentenyl diphosphate <=> Dimethylallyl diphosphate (R01123, EC 5.3.3.2). Catalysed by isopentenyl-diphosphate Delta-isomerase: idi (NEJAP_2670).

Further reactions:
- trans-Anhydromevalonate 5-phosphate => Isopentenyl phosphate. trans-Anhydromevalonate 5-phosphate <=> Isopentenyl phosphate + CO2 (R12895, EC 4.1.1.126). Catalysed by flavin prenyltransferase: ubiX (NEJAP_2885).
- D-Glyceraldehyde 3-phosphate + Pyruvate <=> 1-Deoxy-D-xylulose 5-phosphate. Pyruvate + D-Glyceraldehyde 3-phosphate <=> 1-Deoxy-D-xylulose 5-phosphate + CO2 (R05636, EC 2.2.1.7). Catalysed by 1-deoxy-D-xylulose-5-phosphate synthase: dxs (NEJAP_0405).
- trans,trans-Farnesyl diphosphate => di-trans,poly-cis-Undecaprenyl diphosphate. trans,trans-Farnesyl diphosphate + 8 Isopentenyl diphosphate <=> di-trans,poly-cis-Undecaprenyl diphosphate + 8 Diphosphate (R06447, EC 2.5.1.31). Catalysed by undecaprenyl diphosphate synthase: uppS (NEJAP_0576).
- trans,trans-Farnesyl diphosphate => all-trans-Octaprenyl diphosphate. trans,trans-Farnesyl diphosphate + 5 Isopentenyl diphosphate <=> all-trans-Octaprenyl diphosphate + 5 Diphosphate (R09248, EC 2.5.1.90). Catalysed by octaprenyl-diphosphate synthase: ispB (NEJAP_3377).
